L-arginine biosynthesis in Arthrobacter yangruifuii

Class: Amino-acid biosynthesis. Proteins placed by automatic annotation (unreviewed entries).

Sub-pathway: N(2)-acetyl-L-ornithine from L-glutamate
Step 1 of 4: amino-acid N-acetyltransferase (EC 2.3.1.1); glutamate N-acetyltransferase (EC 2.3.1.35). Genes: argJ (GD627_14420, A0A5N6MIW9)
  L-glutamate + acetyl-CoA = N-acetyl-L-glutamate + CoA + H(+) [RHEA:24292]
  N(2)-acetyl-L-ornithine + L-glutamate = N-acetyl-L-glutamate + L-ornithine [RHEA:15349]
Step 2 of 4: acetylglutamate kinase (EC 2.7.2.8). Genes: argB (GD627_14425, A0A5N6MG63)
  N-acetyl-L-glutamate + ATP = N-acetyl-L-glutamyl 5-phosphate + ADP [RHEA:14629]
Step 3 of 4: N-acetyl-gamma-glutamyl-phosphate reductase (EC 1.2.1.38). Genes: argC (GD627_14415, A0A5N6MGJ6)
  N-acetyl-L-glutamate 5-semialdehyde + phosphate + NADP(+) = N-acetyl-L-glutamyl 5-phosphate + NADPH + H(+) [RHEA:21588]
Step 4 of 4: acetylornithine transaminase (EC 2.6.1.11). Genes: argD (GD627_14430, A0A5N6MGI7)
  N(2)-acetyl-L-ornithine + 2-oxoglutarate = N-acetyl-L-glutamate 5-semialdehyde + L-glutamate [RHEA:18049]

Sub-pathway: carbamoyl phosphate from bicarbonate
Step 1 of 1: carbamoyl-phosphate synthase (glutamine-hydrolyzing) (EC 6.3.5.5). Genes: carA (GD627_07545, A0A5N6MR28)
  hydrogencarbonate + L-glutamine + 2 ATP + H2O = carbamoyl phosphate + L-glutamate + 2 ADP + phosphate + 2 H(+) [RHEA:18633]
  L-glutamine + H2O = L-glutamate + NH4(+) [RHEA:15889]
Step 1 of 1: carbamoyl-phosphate synthase (glutamine-hydrolyzing) (EC 6.3.5.5); carbamoyl-phosphate synthase (ammonia) (EC 6.3.4.16). Genes: carB (GD627_07550, A0A5N6MQY9)
  hydrogencarbonate + L-glutamine + 2 ATP + H2O = carbamoyl phosphate + L-glutamate + 2 ADP + phosphate + 2 H(+) [RHEA:18633]
  hydrogencarbonate + NH4(+) + 2 ATP = carbamoyl phosphate + 2 ADP + phosphate + 2 H(+) [RHEA:18029]

Sub-pathway: L-arginine from L-ornithine and carbamoyl phosphate
Step 2 of 3: argininosuccinate synthase (EC 6.3.4.5). Genes: argG (GD627_14445, A0A5N6MH15)
  L-citrulline + L-aspartate + ATP = 2-(N(omega)-L-arginino)succinate + AMP + diphosphate + H(+) [RHEA:10932]
Step 3 of 3: argininosuccinate lyase (EC 4.3.2.1). Genes: argH (GD627_14450, A0A5N6MG96)
  2-(N(omega)-L-arginino)succinate = fumarate + L-arginine [RHEA:24020]

Not placed at a step:
Other members. Genes: argR (GD627_14440, A0A5N6MGR0)
